Gluconeogenesis in Hallerella succinigenes

Class: Carbohydrate biosynthesis. Proteins placed by automatic annotation (unreviewed entries).

Member: phosphoenolpyruvate carboxykinase (GTP) (EC 4.1.1.32). Genes: pckG (BGX16_1955, A0A2M9A895)
  oxaloacetate + GTP = phosphoenolpyruvate + GDP + CO2 [RHEA:10388]
Member: glucose-6-phosphate isomerase (EC 5.3.1.9). Genes: pgi (BGX16_1876, A0A2M9A8C5)
  alpha-D-glucose 6-phosphate = beta-D-fructose 6-phosphate [RHEA:11816]
Member: triose-phosphate isomerase (EC 5.3.1.1). Genes: tpiA (BGX16_0169, A0A2M9A3F9)
  D-glyceraldehyde 3-phosphate = dihydroxyacetone phosphate [RHEA:18585]
